Chorismate biosynthesis in Aliirhizobium cellulosilyticum

Class: Metabolic intermediate biosynthesis. Proteins placed by automatic annotation (unreviewed entries).

Sub-pathway: chorismate from D-erythrose 4-phosphate and phosphoenolpyruvate
Step 2 of 7: 3-dehydroquinate synthase (EC 4.2.3.4). Genes: aroB (GGE31_004679, A0A7W6SBV7)
  7-phospho-2-dehydro-3-deoxy-D-arabino-heptonate = 3-dehydroquinate + phosphate [RHEA:21968]
Step 3 of 7: 3-dehydroquinate dehydratase (EC 4.2.1.10). Genes: aroQ (GGE31_004266, A0A7W6TJ87), aroQ (GGE31_005252, A0A7W6WSF7)
  3-dehydroquinate = 3-dehydroshikimate + H2O [RHEA:21096]
Step 4 of 7: shikimate dehydrogenase (NADP(+)) (EC 1.1.1.25). Genes: aroE (GGE31_005199, A0A7W6V530)
  shikimate + NADP(+) = 3-dehydroshikimate + NADPH + H(+) [RHEA:17737]
Step 5 of 7: shikimate kinase (EC 2.7.1.71). Genes: aroK (GGE31_004678, A0A7W6SBV9)
  shikimate + ATP = 3-phosphoshikimate + ADP + H(+) [RHEA:13121]
Step 6 of 7: 3-phosphoshikimate 1-carboxyvinyltransferase (EC 2.5.1.19). Genes: aroA (GGE31_003149, A0A7W6TFR0)
  3-phosphoshikimate + phosphoenolpyruvate = 5-O-(1-carboxyvinyl)-3-phosphoshikimate + phosphate [RHEA:21256]
Step 7 of 7: chorismate synthase (EC 4.2.3.5). Genes: aroC (GGE31_002181, A0A7W6TDU6)
  5-O-(1-carboxyvinyl)-3-phosphoshikimate = chorismate + phosphate [RHEA:21020]
